EMBL GEMs Anaerobacillus arseniciselenatis DSM 15340: Glycolysis / Gluconeogenesis
Organism: Anaerobacillus arseniciselenatis DSM 15340
19 reactions and 25 genes.
The model file names no subsystems; reactions are grouped by the subsystem or pathway that their identifiers have in BiGG, VMH, KEGG or MetaCyc, so a group may be only a fragment of its pathway.

reaction | equation | compartment | EC | gene rule | PMID
Alcohol dehydrogenase (ethanol, NADP) | Ethanol + NADP+ <=> Acetaldehyde + H+ + NADPH | cytosol | 1.1.1.1, 1.1.1.184, 1.1.1.2 | WP_071311538.1 | -
Glucose 6 phosphate isomerase | Beta D glucose 6 phosphate <=> D-Fructose 6-phosphate | cytosol | 5.3.1.9 | - | -
Phosphofructokinase | ATP + D-Fructose 6-phosphate => ADP + D-Fructose 1,6-bisphosphate + H+ | cytosol | 2.7.1.11 | WP_071312970.1 or WP_071313742.1 or WP_071314775.1 | -
Fructose-bisphosphate aldolase | D-Fructose 1,6-bisphosphate <=> Dihydroxyacetone phosphate + Glyceraldehyde 3-phosphate | cytosol | 4.1.2.13 | - | -
Glyceraldehyde-3-phosphate dehydrogenase | Glyceraldehyde 3-phosphate + NAD+ + Phosphate <=> 3-Phospho-D-glyceroyl phosphate + H+ + NADH | cytosol | 1.2.1.59 | - | -
Glyceraldehyde-3-phosphate dehydrogenase (NAD(P)+) (phosphorylating) | 3-Phospho-D-glyceroyl phosphate + H+ + NADPH => Glyceraldehyde 3-phosphate + NADP+ + Phosphate | cytosol | 1.2.1.59 | WP_071313757.1 | -
Glucose-6-phosphate isomerase | D-Glucose 6-phosphate <=> D-Fructose 6-phosphate | cytosol | 5.3.1.9 | WP_071312912.1 | -
Glycine-cleavage complex | NAD+ + Dihydrolipolprotein => H+ + NADH + Lipoylprotein | cytosol | 1.8.1.4 | - | -
Hexokinase (D-glucose:ATP) | ATP + D-Glucose => ADP + D-Glucose 6-phosphate + H+ | cytosol | 2.7.1.2 | WP_071312007.1 or WP_071312988.1 | -
L-lactate dehydrogenase | L-Lactate + NAD+ <=> H+ + NADH + Pyruvate | cytosol | 1.1.1.27 | WP_071312018.1 | -
Pyruvate dehydrogenase | CoA + NAD+ + Pyruvate => Acetyl-CoA + CO2 + NADH | cytosol | 2.3.1.12 | WP_071314132.1 and WP_071314133.1 and WP_071314134.1 and WP_071314135.1 | -
Phosphoenolpyruvate synthase | ATP + H2O + Pyruvate => AMP + 2 H+ + Phosphoenolpyruvate + Phosphate | cytosol | 2.7.9.2 | WP_071311675.1 | -
Pyruvate kinase | ADP + H+ + Phosphoenolpyruvate => ATP + Pyruvate | cytosol | 2.7.1.40 | WP_071313743.1 | -
Phosphoglycerate mutase | D-Glycerate 2-phosphate <=> 3-Phospho-D-glycerate | cytosol | 5.4.2.12 | WP_071311551.1 or WP_071312804.1 | -
1,4-alpha-glucan branching enzyme (glycogen -> bglycogen) | Glycogen => Branching glycogen | cytosol | 2.4.1.18 | WP_084031480.1 | -
Glycogen debranching enzyme (bglycogen -> glycogen) | Branching glycogen => Glycogen | cytosol | 2.4.1.18 | - | -
Glycogen phosphorylase | Glycogen + Phosphate => D-Glucose 1-phosphate | cytosol | - | WP_071312392.1 or WP_084031480.1 | -
Glucose-1-phosphate adenylyltransferase | ATP + D-Glucose 1-phosphate + H+ => ADPglucose + Diphosphate | cytosol | 2.7.7.27 | WP_071312394.1 or WP_071313588.1 or WP_071313589.1 or WP_071313831.1 | -
Glycogen synthase (ADPGlc) | ADPglucose => ADP + Glycogen + H+ | cytosol | 2.4.1.21 | WP_071311749.1 or WP_071312393.1 | -

Genes: WP_071311538.1, WP_071313757.1, WP_084031480.1, WP_071312392.1, WP_071311749.1, WP_071312393.1, WP_071312394.1, WP_071313588.1, WP_071313589.1, WP_071313831.1, WP_071312007.1, WP_071312988.1, WP_071312018.1, WP_071314132.1, WP_071314133.1, WP_071314134.1, WP_071314135.1, WP_071312970.1, WP_071313742.1, WP_071314775.1, WP_071312912.1, WP_071311551.1, WP_071312804.1, WP_071311675.1, WP_071313743.1